SALL3
Organism: Homo sapiens
Evidence: text mining, prediction, high-throughput screens or automatic expansion of pathway diagrams; not curated as such by hand
Identifier: Q9BXA9
Protein name: Sal-like protein 3

Text-mined or predicted regulation:
HOXA13 (Homeobox protein Hox-A13) represses transcription of SALL3 [GEREDB; PMID 19168674]
HOXD13 (Homeobox protein Hox-D13) represses transcription of SALL3 [GEREDB; PMID 19168674]
SALL3 (Sal-like protein 3) induces transcription of SALL3 [ExTRI; PMID 22128185]
SALL4 (Sal-like protein 4) represses transcription of SALL3 [GEREDB; PMID 20505821]
Transcription factors without a cited paper, each regulates transcription of SALL3: CBX2 [ReMap, DoRothEA confidence D]; CTCF, EGR1, ESR1, FOS, FOXA1, GATA3, PRDM14, RUNX1, SOX2, STAT1, TFAP2C [PAZAR, DoRothEA confidence D]